Pathway: DNA replication - Pseudomonas cremoricolorata
KEGG pathway psw03030
Organism: Pseudomonas cremoricolorata (Prokaryotes > Bacteria > other Gammaproteobacteria > Pseudomonas)
Projected from a reference pathway through KEGG orthologs, so not all of it need apply to this organism.
Only part of this genome's gene assignments is listed here.
Class: Genetic Information Processing > Replication and repair

[Genes]
  LK03_03525: NAD-dependent DNA ligase LigB [K01972; EC 6.5.1.2]
  LK03_20200: NAD-dependent DNA ligase LigA [K01972; EC 6.5.1.2]
  LK03_03090: DNA helicase [K02314; EC 5.6.2.3]
  LK03_07400: DNA primase [K02316; EC 2.7.7.101]
  LK03_06585: DNA polymerase I [K02335; EC 2.7.7.7]
  LK03_11005: DNA polymerase III subunit alpha [K02337; EC 2.7.7.7]
  LK03_06230: DNA polymerase III subunit beta [K02338; EC 2.7.7.7]
  LK03_10250: DNA polymerase III subunit chi [K02339; EC 2.7.7.7]
  LK03_08295: DNA polymerase III subunit delta [K02340; EC 2.7.7.7]
  LK03_20885: DNA polymerase III subunit delta' [K02341; EC 2.7.7.7]
  LK03_03980: DNA polymerase III subunit epsilon [K02342; EC 2.7.7.7]
  LK03_14305: DNA polymerase III subunit epsilon [K02342; EC 2.7.7.7]
  LK03_20160: DNA polymerase III subunit gamma/tau [K02343; EC 2.7.7.7]
  LK03_07915: single-stranded DNA-binding protein [K03111]
  LK03_14830: single-stranded DNA-binding protein [K03111]
  rnhA (LK03_14300): ribonuclease H [K03469; EC 3.1.26.4]
  rnhB (LK03_11000): ribonuclease HII [K03470; EC 3.1.26.4]
